Organism: Pelagovum pacificum. Proteins placed by automatic annotation (unreviewed entries).

Sub-pathway: sirohydrochlorin from precorrin-2
Step 1 of 1: precorrin-2 dehydrogenase (EC 1.3.1.76). Genes: cobA (FHY64_01400, A0A5C5GHM4)
  precorrin-2 + NAD(+) = sirohydrochlorin + NADH + 2 H(+) [RHEA:15613]

Not placed at a step:
Other members. Genes: cobA (FHY64_03185, A0A5C5GC47)

Pathway: siroheme biosynthesis (porphyrin-containing compound metabolism) in Pelagovum pacificum.
